DNA damage response > nucleotide excision repair (NER) > XPF-ERCC1 DNA repair endonuclease complex
Amborella trichopoda, MapMan bin assignment (PLAZA 5.0)

Identifier: 14.6.4
Parent bin: DNA damage response > nucleotide excision repair (NER)
Child terms with annotated genes: DNA damage response > nucleotide excision repair (NER) > XPF-ERCC1 DNA repair endonuclease complex > endonuclease component XPF (1); DNA damage response > nucleotide excision repair (NER) > XPF-ERCC1 DNA repair endonuclease complex > scaffolding component ERCC1 (1)

DNA damage response > nucleotide excision repair (NER) > XPF-ERCC1 DNA repair endonuclease complex > endonuclease component XPF (1):
ATR0107G001

DNA damage response > nucleotide excision repair (NER) > XPF-ERCC1 DNA repair endonuclease complex > scaffolding component ERCC1 (1):
ATR0620G066
